# Nucleotide excision repair - Amycolatopsis mongoliensis
KEGG pathway amog03420
Organism: Amycolatopsis mongoliensis (Prokaryotes > Bacteria > Actinomycetota > Amycolatopsis)
Genes are placed on KEGG's reference pathway by orthology. The organism may not use every step.
Class: Genetic Information Processing > Replication and repair

Genes
- mfd (QRX60_18370): transcription-repair coupling factor [K03723; EC 5.6.2.4]
- uvrA (QRX60_47245): excinuclease ABC subunit UvrA [K03701]
- uvrB (QRX60_47425): excinuclease ABC subunit UvrB [K03702]
- uvrC (QRX60_27790): excinuclease ABC subunit UvrC [K03703]
- QRX60_05100: ATP-dependent DNA helicase UvrD2 [K03657; EC 5.6.2.4]
- QRX60_05640: ATP-dependent DNA helicase [K03657; EC 5.6.2.4]
- pcrA (QRX60_07370): DNA helicase PcrA [K03657; EC 5.6.2.4]
- polA (QRX60_47550): DNA polymerase I [K02335; EC 2.7.7.7]
- ligA (QRX60_02325): NAD-dependent DNA ligase LigA [K01972; EC 6.5.1.2]
- ligA (QRX60_33790): NAD-dependent DNA ligase LigA [K01972; EC 6.5.1.2]
- QRX60_15960: DEAD/DEAH box helicase [K10843; EC 5.6.2.4]
